Pathway: ABC transporters - Aulosira laxa
KEGG pathway alax02010
Organism: Aulosira laxa (Prokaryotes > Bacteria > Cyanobacteriota > Aulosira)
Derived from the reference map by orthology, which does not show that the pathway is active here.
Class: Environmental Information Processing > Membrane transport

The ATP-binding cassette (ABC) transporters form one of the largest known protein families, and are widespread in bacteria, archaea, and eukaryotes. They couple ATP hydrolysis to active transport of a wide variety of substrates such as ions, sugars, lipids, sterols, peptides, proteins, and drugs. The structure of a prokaryotic ABC transporter usually consists of three components; typically two integral membrane proteins each having six transmembrane segments, two peripheral proteins that bind and hydrolyze ATP, and a periplasmic (or lipoprotein) substrate-binding protein. Many of the genes for the three components form operons as in fact observed in many bacterial and archaeal genomes. On the other hand, in a typical eukaryotic ABC transporter, the membrane spanning protein and the ATP-binding protein are fused, forming a multi-domain protein with the membrane-spanning domain (MSD) and the nucleotide-binding domain (NBD).

Interactions and regulation (reference wiring, genes placed by orthology):
* Key: -> activation, -| inhibition, => induced expression, =| repressed expression, --- binding, -+- dissociation, ..> indirect effect, -/- lost interaction, ... state change.
* Sulfate/Thiosulfate is linked to the complex of NIES50_23240 [cysA] + NIES50_66660 [cysW] + NIES50_66650 [cysU] (relation type not given)
* Orthophosphate is linked to the complex of NIES50_26560 [pstB] group (NIES50_26560 [pstB], NIES50_26600 [pstB], NIES50_42920 [pstB], NIES50_49210 [pstB], NIES50_55440 [pstB]) + pstA group (pstA, NIES50_26570 [pstA], NIES50_42930 [pstA], NIES50_49200 [pstA]) + pstC group (pstC, NIES50_26580 [pstC], NIES50_42940 [pstC], NIES50_49190 [pstC]) + NIES50_05250 [pstS] group (NIES50_05250 [pstS], NIES50_06320 [pstS], NIES50_14040 [pstS], NIES50_14050 [pstS], NIES50_26590 [pstS], NIES50_42950 [pstS], NIES50_45110 [pstS], NIES50_49180 [pstS], NIES50_55470 [pstS]) (relation type not given)
* Tungstate is linked to the complex of NIES50_47350 [tupC] + NIES50_47340 [tupB] + NIES50_47330 [tupA] (relation type not given)
* HCO3- is linked to the complex of cmpD + NIES50_61650 [cmpC] + NIES50_61660 [cmpB] + NIES50_61670 [cmpA] (relation type not given)
* Nitrate/Nitrite/Cyanate is linked to the complex of NIES50_17560 [nrtD] + NIES50_17550 [nrtC]/NIES50_49900 [nrtC] + NIES50_17540 [nrtB]/NIES50_49880 [nrtB] + nrtA (relation type not given)
* Orthophosphoric monoester is linked to the complex of NIES50_29980 [phnC] + NIES50_29990 [phnE] + NIES50_29970 [phnD]/NIES50_38600 [phnD] (relation type not given)
* Lipopolysaccharide is linked to the complex of NIES50_04170 [wzt] group (NIES50_04170 [wzt], NIES50_04500 [wzt], NIES50_17100 [wzt], NIES50_24870 [wzt], NIES50_27970 [wzt]) + NIES50_04160 [wzm] group (NIES50_04160 [wzm], NIES50_04510 [wzm], NIES50_17090 [wzm], NIES50_24860 [wzm], NIES50_27980 [wzm]) (relation type not given)
* Alkanesulfonate is linked to the complex of NIES50_18070 [ssuB] group (NIES50_18070 [ssuB], NIES50_21130 [ssuB], NIES50_21250 [ssuB], NIES50_59340 [ssuB]) + NIES50_18030 [ssuC]/NIES50_21120 [ssuC] + NIES50_18060 [ssuA] group (NIES50_18060 [ssuA], NIES50_18120 [ssuA], NIES50_18170 [ssuA], NIES50_20960 [ssuA], NIES50_21140 [ssuA], NIES50_40200 [ssuA], NIES50_42410 [ssuA], NIES50_42600 [ssuA], NIES50_48650 [ssuA], NIES50_49330 [ssuA], NIES50_49400 [ssuA], NIES50_49480 [ssuA]) (relation type not given)
* Spermidine/Putrescine is linked to the complex of NIES50_02840 [potA] + NIES50_02810 [potB] + NIES50_02500 [potC] + NIES50_02820 [potD] (relation type not given)
* Molybdate is linked to the complex of NIES50_31310 [modC]/NIES50_47080 [modC] + NIES50_31270 [modA] group (NIES50_31270 [modA], NIES50_31320 [modA], NIES50_47070 [modA], NIES50_47460 [modA], NIES50_47490 [modA], NIES50_47520 [modA]) (relation type not given)
* L-Amino acid is linked to the complex of NIES50_02970 [aapP] + NIES50_02960 [aapM] + NIES50_02950 [aapQ] + NIES50_02940 [aapJ] (relation type not given)
* L-Arginine/L-Lysine/L-Histidine is linked to the complex of NIES50_19760 [bgtA] + NIES50_19770 [bgtB] (relation type not given)
* L-Arginine/L-Lysine/L-Histidine is linked to the complex of NIES50_60810 [artQ] + NIES50_60820 [artR] (relation type not given)
* Lipopolysaccharide is linked to the complex of NIES50_43870 [lptB] + NIES50_43880 [lptG] (relation type not given)
* Maltose/Maltodextrin is linked to NIES50_14440 [msmX]/NIES50_21710 [msmX] (relation type not given)
* Betaine/Choline/L-Proline is linked to the complex of NIES50_55700 [opuA] + NIES50_55710 [opuBD] + NIES50_55720 [opuC] (relation type not given)
* Galactose oligosaccharide/Cyclomaltodextrin/Maltodextrin is linked to NIES50_14440 [msmX]/NIES50_21710 [msmX] (relation type not given)
* L-Valine/L-Leucine/L-Isoleucine is linked to the complex of NIES50_23710 [livF] + NIES50_23700 [livG] + NIES50_23690 [livM] + NIES50_23670 [livH] + NIES50_23660 [livK]/NIES50_55520 [livK] (relation type not given)
* Melibiose/Raffinose/Isomaltotriose is linked to NIES50_14440 [msmX]/NIES50_21710 [msmX] (relation type not given)
* Mannitol/D-Sorbitol is linked to NIES50_14440 [msmX]/NIES50_21710 [msmX] (relation type not given)
* D-Methionine is linked to the complex of NIES50_21290 [metN] + NIES50_21300 [metI] + NIES50_20990 [metQ] group (NIES50_20990 [metQ], NIES50_21040 [metQ], NIES50_21050 [metQ], NIES50_21280 [metQ], NIES50_21310 [metQ]) (relation type not given)
* Glycine/L-Alanine/L-Glutamine is linked to the complex of NIES50_31720 [natE] + NIES50_33300 [natA] + NIES50_18790 [natD] + NIES50_33310 [natC] + NIES50_64340 [natB] (relation type not given)
* Urea is linked to the complex of NIES50_29950 [urtE] + NIES50_29940 [urtD] + NIES50_29930 [urtC] + NIES50_29920 [urtB] + NIES50_29910 [urtA] (relation type not given)
* Sucrose/Maltose/alpha,alpha-Trehalose is linked to NIES50_14440 [msmX]/NIES50_21710 [msmX] (relation type not given)
* Cellobiose is linked to NIES50_14440 [msmX]/NIES50_21710 [msmX] (relation type not given)
* Chitobiose is linked to the complex of NIES50_66770 [chiG] + NIES50_55100 [chiF] + NIES50_60110 [chiE] (relation type not given)
* alpha-1,5-L-Arabinobiose/alpha-1,5-L-Arabinotriose/alpha-1,5-L-Arabinotetraose is linked to NIES50_14440 [msmX]/NIES50_21710 [msmX] (relation type not given)
* Chitobiose is linked to NIES50_14440 [msmX]/NIES50_21710 [msmX] (relation type not given)
* Phospholipid is linked to the complex of NIES50_63240 [mlaF] + NIES50_16900 [mlaE]/NIES50_30510 [mlaE] + NIES50_63230 [mlaD] (relation type not given)
* D-Glucose/D-Mannose is linked to NIES50_14440 [msmX]/NIES50_21710 [msmX] (relation type not given)
* Adenosine/Inosine/Uridine is linked to the complex of NIES50_00720 [bmpA]/NIES50_36150 [bmpA] + NIES50_60750 [nupC] + NIES50_36220 [nupA] + NIES50_60730 [nupB] (relation type not given)
* Zinc cation is linked to the complex of NIES50_35270 [znuC] + NIES50_35280 [znuB] + NIES50_35260 [znuA] (relation type not given)
* AI-2/D-Ribose/D-Xylose is linked to the complex of NIES50_66450 [rbsA] + NIES50_66460 [rbsC] + NIES50_66430 [rbsB]/NIES50_66440 [rbsB] (relation type not given)
* Cobalt ion is linked to the complex of NIES50_08030 [cbiQ]/NIES50_17660 [cbiQ] + cbiM_1/cbiM_2 + cbiO/NIES50_08020 [cbiO] + cbiN (relation type not given)
* Nickel is linked to the complex of NIES50_08030 [cbiQ]/NIES50_17660 [cbiQ] + cbiM_1/cbiM_2 + cbiO/NIES50_08020 [cbiO] (relation type not given)
* Biotin is linked to NIES50_42960 [bioY] (relation type not given)
* Biotin is linked to the complex of NIES50_38490 [ecfT] + NIES50_31880 [ecfA1] + NIES50_42960 [bioY] + NIES50_21810 [ecfA2] (relation type not given)

Genes:
* NIES50_49170: sulfate ABC transporter periplasmic sulfate-binding protein [K23163]
* NIES50_66630: thiosulfate-binding protein [K23163]
* NIES50_66640: thiosulfate-binding protein [K23163]
* NIES50_66650: sulfate ABC transporter permease protein CysT [K02046]
* NIES50_66660: sulfate ABC transporter, inner membrane subunit CysW [K02047]
* NIES50_23240: sulfate ABC transporter ATPase subunit [K02045; EC 7.3.2.3]
* NIES50_47330: tungstate ABC transporter permease [K05772]
* NIES50_47340: binding-protein-dependent transport systems inner membrane component [K05773]
* NIES50_47350: ABC transporter-like protein [K06857; EC 7.3.2.6]
* nrtA (NIES50_17530): nitrate transport nitrate-binding protein NrtA [K15576]
* NIES50_17540: nitrate transport permease [K15577]
* NIES50_49880: nitrate transport permease [K15577]
* NIES50_17550: nitrate transport ATP-binding subunits C and D [K15578; EC 7.3.2.4]
* NIES50_49900: nitrate transport ATP-binding subunits C and D [K15578; EC 7.3.2.4]
* NIES50_17560: nitrate transport ATP-binding subunits C and D [K15579]
* NIES50_61670: bicarbonate transport system substrate-binding protein [K11950]
* NIES50_61660: nitrate transport permease [K11951]
* NIES50_61650: nitrate transport ATP-binding subunits C and D [K11952; EC 7.3.2.-]
* cmpD (NIES50_61640): bicarbonate transport ATP-binding protein CmpD [K11953; EC 7.3.2.-]
* NIES50_18060: aliphatic sulfonates ABC transporter substrate-binding protein [K15553]
* NIES50_18120: aliphatic sulfonates ABC transporter substrate-binding protein [K15553]
* NIES50_18170: aliphatic sulfonates ABC transporter substrate-binding protein [K15553]
* NIES50_20960: putative sulfonate transport system substrate-binding protein [K15553]
* NIES50_21140: putative ABC transporter, periplasmic protein [K15553]
* NIES50_40200: aliphatic sulfonates ABC transporter substrate-binding protein [K15553]
* NIES50_42410: aliphatic sulfonates ABC transporter substrate-binding protein [K15553]
* NIES50_42600: aliphatic sulfonates ABC transporter substrate-binding protein [K15553]
* NIES50_48650: aliphatic sulfonates ABC transporter substrate-binding protein [K15553]
* NIES50_49330: aliphatic sulfonates ABC transporter substrate-binding protein [K15553]
* NIES50_49400: ABC transporter substrate-binding protein [K15553]
* NIES50_49480: aliphatic sulfonates ABC transporter substrate-binding protein [K15553]
* NIES50_18030: binding-protein-dependent transport systems inner membrane component [K15554]
* NIES50_21120: putative ABC transporter permease protein [K15554]
* NIES50_18070: ABC transporter-like protein [K15555; EC 7.6.2.14]
* NIES50_21130: ABC transporter ATP-binding protein [K15555; EC 7.6.2.14]
* NIES50_21250: ABC transporter-like protein [K15555; EC 7.6.2.14]
* NIES50_59340: nitrate transport ATP-binding subunits C and D [K15555; EC 7.6.2.14]
* NIES50_31270: molybdenum ABC transporter, periplasmic binding protein [K02020]
* NIES50_31320: molybdenum ABC transporter periplasmic molybdate-binding protein [K02020]
* NIES50_47070: molybdenum ABC transporter periplasmic molybdate-binding protein [K02020]
* NIES50_47460: hypothetical protein [K02020]
* NIES50_47490: molybdenum ABC transporter, periplasmic binding protein [K02020]
* NIES50_47520: molybdenum ABC transporter periplasmic molybdate-binding protein [K02020]
* NIES50_31310: ABC transporter ATP-binding protein [K02017; EC 7.3.2.5]
* NIES50_47080: ABC transporter ATP-binding protein [K02017; EC 7.3.2.5]
* NIES50_02820: extracellular solute-binding protein [K11069]
* NIES50_02500: binding-protein-dependent transport systems inner membrane component [K11070]
* NIES50_02810: polyamine ABC transporter, permease protein [K11071]
* NIES50_02840: spermidine/putrescine ABC transporter ATPase subunit [K11072; EC 7.6.2.11]
* NIES50_55720: substrate-binding region of ABC-type glycine betaine transport system [K05845]
* NIES50_55710: binding-protein-dependent transport systems inner membrane component [K05846]
* NIES50_55700: ABC transporter-related protein [K05847; EC 7.6.2.9]
* NIES50_14440: ABC transporter-like protein [K10112; EC 7.5.2.-]
* NIES50_21710: ABC transporter-related protein [K10112; EC 7.5.2.-]
* NIES50_60110: family 1 extracellular solute-binding protein [K17244]
* NIES50_55100: binding-protein-dependent transport systems inner membrane component [K17245]
* NIES50_66770: binding-protein-dependent transport systems inner membrane component [K17246]
* NIES50_63230: hypothetical protein [K02067]
* NIES50_16900: hypothetical protein [K02066]
* NIES50_30510: hypothetical protein [K02066]
* NIES50_63240: ABC transporter-related protein [K02065]
* NIES50_00720: basic membrane lipoprotein [K07335]
* NIES50_36150: basic membrane lipoprotein [K07335]
* NIES50_60730: inner-membrane translocator [K23535]
* NIES50_60750: inner-membrane translocator [K23536]
* NIES50_36220: ABC transporter-related protein [K23537]
* NIES50_66430: periplasmic binding protein/LacI transcriptional regulator [K10439]
* NIES50_66440: periplasmic binding protein/LacI transcriptional regulator [K10439]
* NIES50_66460: inner-membrane translocator [K10440]
* NIES50_66450: ABC transporter-like protein [K10441; EC 7.5.2.7]
* NIES50_05250: phosphate ABC transporter periplasmic phosphate-binding protein [K02040]
* NIES50_06320: phosphate transport system substrate-binding protein [K02040]
* NIES50_14040: periplasmic phosphate-binding protein of phosphate ABC transporter [K02040]
* NIES50_14050: periplasmic phosphate-binding protein of phosphate ABC transporter [K02040]
* NIES50_26590: phosphate ABC transporter periplasmic phosphate-binding protein [K02040]
* NIES50_42950: phosphate ABC transporter periplasmic phosphate-binding protein [K02040]
* NIES50_45110: periplasmic phosphate-binding protein of phosphate ABC transporter [K02040]
* NIES50_49180: phosphate binding protein [K02040]
* NIES50_55470: putative phosphate ABC transporter, phosphate-binding protein [K02040]
* NIES50_26580: phosphate ABC transporter, inner membrane subunit PstC [K02037]
* NIES50_42940: phosphate ABC transporter, permease protein PstC [K02037]
* NIES50_49190: phosphate ABC transporter, inner membrane subunit PstC [K02037]
* pstC (NIES50_55460): phosphate ABC transporter, permease protein PstC [K02037]
* NIES50_26570: phosphate ABC transporter inner membrane subunit PstA [K02038]
* NIES50_42930: phosphate ABC transporter, permease protein [K02038]
* NIES50_49200: phosphate transport system permease protein 2 [K02038]
* pstA (NIES50_55450): phosphate ABC transporter, permease protein PstA [K02038]
* NIES50_26560: phosphate ABC transporter ATPase subunit [K02036; EC 7.3.2.1]
* NIES50_26600: ABC transporter-related protein [K02036; EC 7.3.2.1]
* NIES50_42920: phosphate ABC transporter ATPase subunit [K02036; EC 7.3.2.1]
* NIES50_49210: phosphate ABC transporter ATPase subunit [K02036; EC 7.3.2.1]
* NIES50_55440: ABC phosphate transport system ATP-binding protein [K02036; EC 7.3.2.1]
* NIES50_29970: phosphonate ABC transport phosphonate binding component [K02044]
* NIES50_38600: phosphonate ABC transporter, periplasmic phosphonate-binding protein [K02044]
* NIES50_29990: phosphonate uptake transporter [K02042]
* NIES50_29980: ABC transporter-related protein [K02041; EC 7.3.2.2]
* NIES50_02940: amino acid ABC transporter periplasmic amino acid-binding protein [K09969]
* NIES50_02950: polar amino acid ABC transporter inner membrane subunit [K09970]
* NIES50_02960: amino acid ABC transporter, permease protein, 3-TM region, His/Glu/Gln/Arg/opine [K09971]
* NIES50_02970: ABC transporter-like protein [K09972; EC 7.4.2.1]
* NIES50_19770: polar amino acid ABC transporter inner membrane subunit [K17062]
* NIES50_19760: ABC transporter-related protein [K17063; EC 7.4.2.1]
* NIES50_60810: polar amino acid ABC transporter inner membrane subunit [K17077]
* NIES50_60820: ABC transporter-related protein [K23060; EC 7.4.2.1]
* NIES50_23660: extracellular ligand-binding receptor [K01999]
* NIES50_55520: extracellular ligand-binding receptor [K01999]
* NIES50_23670: inner-membrane translocator [K01997]
* NIES50_23690: branched-chain amino acid ABC transporter permease protein [K01998]
* NIES50_23700: branched-chain amino acid ABC transporter ATP-binding protein [K01995]
* NIES50_23710: branched-chain amino acid ABC transporter ATP-binding protein [K01996]
* NIES50_64340: extracellular ligand-binding receptor [K11954]
* NIES50_33310: inner-membrane translocator [K11955]
* NIES50_18790: inner-membrane translocator [K11956]
* NIES50_33300: ABC transporter-related protein [K11957]
* NIES50_31720: ABC transporter-related protein [K11958]
* NIES50_20990: putative lipoprotein [K02073]
* NIES50_21040: putative lipoprotein [K02073]
* NIES50_21050: putative lipoprotein [K02073]
* NIES50_21280: putative lipoprotein [K02073]
* NIES50_21310: putative lipoprotein [K02073]
* NIES50_21300: putative ABC transporter permease protein [K02072]
* NIES50_21290: ABC transporter ATP-binding protein [K02071]
* NIES50_29910: extracellular ligand-binding receptor [K11959]
* NIES50_29920: inner-membrane translocator [K11960]
* NIES50_29930: ABC transporter permease protein [K11961]
* NIES50_29940: ABC transporter ATP-binding protein [K11962]
* NIES50_29950: ABC transporter-like protein [K11963]
* NIES50_35260: periplasmic solute binding protein [K09815]
* NIES50_35280: ABC-3 protein [K09816]
* NIES50_35270: ABC transporter-like protein [K09817; EC 7.2.2.20]
* cbiN (NIES50_17670): cobalt transport protein CbiN [K02009]
* cbiM_1 (NIES50_08040): cobalt transport protein CbiM [K02007]
* cbiM_2 (NIES50_17680): cobalt transport protein CbiM [K02007]
* NIES50_08030: cobalt transport protein [K02008]
* NIES50_17660: cobalt transport protein [K02008]
* NIES50_08020: ABC transporter-related protein [K02006]
* cbiO (NIES50_17650): cobalt transport ATP-binding protein CbiO [K02006]
* NIES50_42960: BioY protein [K03523]
* NIES50_38490: cobalt transport protein [K16785]
* NIES50_31880: ABC transporter-related protein [K16786; EC 7.-.-.-]
* NIES50_21810: ABC transporter-related protein [K16787; EC 7.-.-.-]
* NIES50_04160: ABC transporter permease protein [K09690]
* NIES50_04510: ABC-2 type transporter [K09690]
* NIES50_17090: ABC-2 type transporter [K09690]
* NIES50_24860: ABC-2 type transporter [K09690]
* NIES50_27980: ABC-2 type transporter [K09690]
* NIES50_04170: ABC transporter ATP binding subunit [K09691; EC 7.5.2.14]
* NIES50_04500: ABC transporter-related protein [K09691; EC 7.5.2.14]
* NIES50_17100: teichoic-acid-transporting ATPase [K09691; EC 7.5.2.14]
* NIES50_24870: ABC transporter ATP-binding protein [K09691; EC 7.5.2.14]
* NIES50_27970: ABC transporter-like protein [K09691; EC 7.5.2.14]
* NIES50_43880: permease YjgP/YjgQ [K11720]
* NIES50_43870: ABC transporter-like protein [K06861; EC 7.5.2.5]
* NIES50_09930: cell division protein FtsX [K09811]
* NIES50_38080: cell division ATP-binding protein FtsE [K09812]
* NIES50_20290: ABC transporter-related protein [K11085; EC 7.5.2.6]
* NIES50_33570: ABC transporter-like protein [K11085; EC 7.5.2.6]
* NIES50_44080: ABC transporter-related protein [K11085; EC 7.5.2.6]
* NIES50_33720: ABC transporter-related protein [K18889]
* NIES50_12580: ABC transporter-related protein [K18890]
* NIES50_35700: cyclic nucleotide-regulated ABC bacteriocin/lantibiotic exporter [K11004]
* NIES50_43610: cyclic nucleotide-regulated ABC bacteriocin/lantibiotic exporter [K11004]
* NIES50_57270: cyclic nucleotide-regulated ABC bacteriocin/lantibiotic exporter [K11004]
* NIES50_58450: putative ABC transporter ATP-binding protein [K11004]
* NIES50_67830: toxin secretion ABC transporter ATP-binding protein [K11004]
* NIES50_63670: ABC transporter-related protein [K18887]
* NIES50_63680: ABC transporter, transmembrane region [K18888]
* NIES50_56920: cyclic peptide transporter [K06160]
* NIES50_36230: ABC transporter domain protein [K02471]
